Phospholipid metabolism in Jacana jacana

Class: Lipid metabolism. Proteins placed by automatic annotation (unreviewed entries).

Other members. Genes: Plpp4 (JACJAC_R07849, A0A7L2YC69), Plpp1 (JACJAC_R01196, A0A7L2YD41), Lpcat2 (JACJAC_R13444, A0A7L2Z2Q6), Plpp5 (JACJAC_R01610, A0A7L2Z644)
